Organism: Gallus gallus

Inferred computationally, by protein orthology, from the curated human pathway; names of forms and residue numbers follow that pathway's proteins.

Steps (the source gives no order):

Reaction 1: DNTTIP1 recruits KDM1A to CDH1 gene promoter
KDM1A + DNTTIP1:CDH1 gene => KDM1A:DNTTIP1:CDH1 gene
Takes place in: nucleoplasm
Activated by: ZMYM2
Where:
  DNTTIP1:CDH1 gene = complex of DNTTIP1, Ghost homologue of CDH1 gene
  KDM1A:DNTTIP1:CDH1 gene = complex of KDM1A, DNTTIP1:CDH1 gene
Evidence (PubMed): 35008676, 18806873

Reaction 2: PRC2 (EZH2) core complex methylates nucleosomes at CDH1 gene promoter
6 SAM + PRC2 (EZH2) Core:Nucleosome:CDH1 gene => PRC2 (EZH2) Core:H3K27me3-Nucleosome:CDH1 gene + 6 SAH
Takes place in: nucleoplasm
Enzyme or catalyst: PRC2 (EZH2) Core:Nucleosome:CDH1 gene, histone H3K27 methyltransferase activity (active unit: EZH2, PRC2 (EZH2) Core) (EC 2.1.1.356)
Where:
  SAM = S-adenosyl-L-methionine zwitterion
  PRC2 (EZH2) Core:Nucleosome:CDH1 gene = complex of Nucleosome, Ghost homologue of CDH1 gene, PRC2 (EZH2) Core
  Nucleosome = complex of 2 Histone H3, 2 Histone H2B, 2 H4-I, 2 Histone H2A
  Histone H3 = any of H3-VII (H3-I)(1-136), H3-X (H3-IX)
  Histone H2B = any of H2B-VI (H2B-I), Homologues of HIST3H2BB, H2BK1
  Homologues of HIST3H2BB = any of HIST1H2B5L, H2B-VI (H2B-I), H2B-V, H2B-VII, H2B-VIII
  Histone H2A = any of HIST1H2AC homologue H2AC32, A0A8V0YLZ9(2-130), A0A8V0YLZ9(2-129), H2A-IX, H2AX
  PRC2 (EZH2) Core = complex of EED, RBBP4, EZH2, SUZ12
  PRC2 (EZH2) Core:H3K27me3-Nucleosome:CDH1 gene = complex of Nucleosome with H3K27me3, Ghost homologue of CDH1 gene, PRC2 (EZH2) Core
  Nucleosome with H3K27me3 = complex of 2 Histone H2B, 2 Histone H3 (H3K27me3), 2 H4-I, 2 Histone H2A
  Histone H3 (H3K27me3) = any of Me3K28-HIST2H3A (H3-I), Me3K-28-H3F3A (H3-IX)
  Me3K28-HIST2H3A (H3-I): with N6,N6,N6-trimethyl-L-lysine at 28
  Me3K-28-H3F3A (H3-IX): with N6,N6,N6-trimethyl-L-lysine at 28
  SAH = S-adenosyl-L-homocysteine zwitterion
Evidence (PubMed): 25264103, 18377425, 25617436

Reaction 3: ZEB1 recruits TLE1 and HDAC1/2 to CDH1 gene promoter
ZEB1:CDH1 gene + TLE1 tetramer + HDAC1,(HDAC2) dimers => HDAC1,(HDAC2):TLE1:ZEB1:CDH1 gene
Takes place in: nucleoplasm
Where:
  ZEB1:CDH1 gene = complex of ZEB1, Ghost homologue of CDH1 gene
  TLE1 tetramer = complex of 4 TLE1
  HDAC1,(HDAC2) dimers = any of HDAC1 homodimer, HDAC1:HDAC2, HDAC2 homodimer
  HDAC1 homodimer = complex of 2 HDAC1
  HDAC1:HDAC2 = complex of HDAC1, HDAC2
  HDAC2 homodimer = complex of 2 HDAC2
  HDAC1,(HDAC2):TLE1:ZEB1:CDH1 gene = complex of ZEB1:CDH1 gene, HDAC1,(HDAC2) dimers, TLE1 tetramer
Evidence (PubMed): 29069783, 25446087, 27655370

Reaction 4: ZEB1 recruits SMARCA4 to CDH1 gene promoter
ZEB1:CDH1 gene + SMARCA4 => SMARCA4:ZEB1:CDH1 gene
Takes place in: nucleoplasm
Where:
  SMARCA4:ZEB1:CDH1 gene = complex of ZEB1:CDH1 gene, SMARCA4
Evidence (PubMed): 20418909, 35138000

Reaction 5: ZEB1 recruits SETD8 to CDH1 gene promoter
KMT5A + ZEB1:CDH1 gene => SETD8:ZEB1:CDH1 gene
Takes place in: nucleoplasm
Where:
  SETD8:ZEB1:CDH1 gene = complex of KMT5A, ZEB1:CDH1 gene
Evidence (PubMed): 26717907

Reaction 6: CTBP1,CTBP2 binds ZEB1
CTBP1,CTBP2 dimers + ZEB1 => CTBP1,CTBP2:ZEB1
Takes place in: nucleoplasm
Where:
  CTBP1,CTBP2 dimers = any of CTBP1 homodimer, CTBP2 homodimer, CTBP1:CTBP2 heterodimer
  CTBP1 homodimer = complex of 2 CTBP1
  CTBP2 homodimer = complex of 2 CTBP2
  CTBP1:CTBP2 heterodimer = complex of CTBP1, CTBP2
  CTBP1,CTBP2:ZEB1 = complex of CTBP1,CTBP2 dimers, ZEB1
Evidence (PubMed): 25728771, 10359772, 12700765, 15542832, 39318101

Reaction 7: TWIST1 recruits SETD8 to CDH1 gene promoter
KMT5A + TWIST1:CDH1 gene => SET8:TWIST1:CDH1 gene
Takes place in: nucleoplasm
Where:
  TWIST1:CDH1 gene = complex of TWIST1, Ghost homologue of CDH1 gene
  SET8:TWIST1:CDH1 gene = complex of KMT5A, TWIST1:CDH1 gene
Evidence (PubMed): 21983900

Reaction 8: ZEB1 recruits MPHOSPH8 (MPP8) to CDH1 gene promoter
ZEB1:CDH1 gene + SIRT1 + MPHOSPH8 => SIRT1:MPHOSPH8:ZEB1:CDH1 gene
Takes place in: nucleoplasm
Where:
  SIRT1:MPHOSPH8:ZEB1:CDH1 gene = complex of ZEB1:CDH1 gene, SIRT1, MPHOSPH8
Evidence (PubMed): 20871592, 25870236

Participating genes (31): A0A8V0YLZ9, CTBP1, CTBP2, DNTTIP1, EED, EZH2, H2A-IX, H2AC32, H2AX, H2B-I, H2B-V, H2B-VII, H2B-VIII, H2BK1, H3-I, H3-IX, H4-I, HDAC1, HDAC2, HIST1H2B5L, KDM1A, KMT5A, MPHOSPH8, RBBP4, SIRT1, SMARCA4, SUZ12, TLE1, TWIST1, ZEB1, ZMYM2

Pathway: Negative Regulation of CDH1 Gene Transcription
Reactome R-GGA-9764725

Parent pathway: Regulation of CDH1 Gene Transcription

Evidence (PubMed): 30898548, 23945386, 36636625, 18519590, 23873099, 22130667, 23298185, 26349968, 20501852, 21315774, 35292107, 18524818, 20871592, 19597490, 22974583, 23054398, 22562246, 18321996, 26549030, 29069783, 24297167, 25264103, 28785086, 24280726, 23518002, 32892698, 21081648, 28135249, 25251281, 10655587, 25313085, 29729076, 30608899, 22205962, 26842802, 24570268, 26212009, 18829543, 12665527, 18794357, 26688070, 33608512, 26905733, 17546044, 23466526, 22147512, 21681822, 16943193, 25870236, 23555842, 25726523, 23453623, 26837418, 15467754, 23386606, 17525203, 34242623, 34462424, 35008676, 17563753, 11912130, 24293287, 26717907, 17671186, 21285253, 16707460, 14673164, 25670862, 10655586, 17130829, 21908891, 18062917, 21706058, 21983900, 25617436